One subsystem of Gut microbiome atlas model msp_1887, a genome-scale metabolic model of unclassified Sutterella (metagenomic species pangenome msp_1887): 8 reactions.
The model file names no subsystems; reactions are grouped by the subsystem or pathway that their identifiers have in BiGG, VMH, KEGG or MetaCyc, so a group may be only a fragment of its pathway.

1. UDP-N-acetylmuramoyl-L-alanyl-D-glutamyl-L-lysine:alanyl-D-alanine, EC 6.3.2.10
   ATP + Ala-Ala + UDP-N-acetylmuramoyl-L-alanyl-D-glutamyl-L-lysine -> ADP + Phosphate + H+ + UDP-N-acetylmuramoyl-L-alanyl-D-glutamyl-L-lysyl-D-alanyl-D-alanine  (cytosol)

2. UDP-N-acetylmuramoyl-L-alanyl-D-glutamyl-L-lysine:alanyl-D-alanine, EC 6.3.2.10
   ATP + Ala-Ala + UDP-N-acetylmuramoyl-L-alanyl-gamma-D-glutamyl-L-lysine -> ADP + Phosphate + H+ + UDPMurAc(oyl-L-Ala-D-gamma-Glu-L-Lys-D-Ala-D-Ala)  (cytosol)

3. UDPMurAc(oyl-L-Ala-D-gamma-Glu-L-Lys-D-Ala-D-Ala):undecaprenyl-, EC 2.7.8.13
   Undecaprenylphosphate + UDPMurAc(oyl-L-Ala-D-gamma-Glu-L-Lys-D-Ala-D-Ala) <-> UMP + MurAc(oyl-L-Ala-D-gamma-Glu-L-Lys-D-Ala-D-Ala)-diphospho- undecaprenol  (cytosol)

4. UDPMurAc(oyl-L-Ala-D-gamma-Glu-L-Lys-D-Ala-D-Ala):undecaprenyl-, EC 2.7.8.13
   Undecaprenylphosphate + UDP-N-acetylmuramoyl-L-alanyl-D-glutamyl-6-carboxy-L-lysyl-D-alanyl- D-alanine <-> UMP + Undecaprenyl-diphospho-N-acetylmuramoyl-L-alanyl-D-glutamyl-meso-2-6-diaminopimeloyl-D-alanyl-D-alanine  (cytosol)

5. UDP-N-acetylglucosamine-N-acetylmuramyl-(pentapeptide)pyrophosphoryl-undecaprenol N-acetylglucosamine transferase, EC 2.4.1.227
   UDP-N-acetylglucosamine + Undecaprenyl-diphospho-N-acetylmuramoyl-L-alanyl-D-glutamyl-meso-2-6-diaminopimeloyl-D-alanyl-D-alanine <-> UDP + Undecaprenyl-diphospho-N-acetylmuramoyl--N-acetylglucosamine-L-ala-D-glu-meso-2-6-diaminopimeloyl-D-ala-D-ala  (cytosol)

6. UDP-N-acetylglucosamine-N-acetylmuramyl-(pentapeptide)pyrophosphoryl-undecaprenol N-acetylglucosamine transferase, EC 2.4.1.227
   UDP-N-acetylglucosamine + MurAc(oyl-L-Ala-D-gamma-Glu-L-Lys-D-Ala-D-Ala)-diphospho- undecaprenol <-> UDP + Undecaprenyl-diphospho-N-acetylmuramoyl-(N-acetylglucosamine)-L-alanyl-gamma-D-glutamyl-L-lysyl-D-alanyl-D-alanine  (cytosol)

7. Undecaprenyl-diphospho-N-acetylmuramoyl-(N-acetylglucosamine)-, EC 6.3.1.2
   ATP + NH3 + Undecaprenyl-diphospho-N-acetylmuramoyl-(N-acetylglucosamine)-L-alanyl-gamma-D-glutamyl-L-lysyl-D-alanyl-D-alanine -> ADP + Phosphate + H+ + Undecaprenyl-diphospho-N-acetylmuramoyl-(N-acetylglucosamine)-L-alanyl-D-isoglutaminyl-L-lysyl-D-alanyl-D-alanine  (cytosol)

8. Undecaprenyl-diphosphate phosphohydrolase, EC 3.6.1.27
   H2O + Bactoprenyl diphosphate -> Phosphate + H+ + Undecaprenylphosphate  (cytosol)

Subsystem: Peptidoglycan biosynthesis